Pyridoxine 5'-phosphate biosynthesis in Bombella intestini

Class: Cofactor biosynthesis. Proteins placed by automatic annotation (unreviewed entries).

Sub-pathway: pyridoxine 5'-phosphate from D-erythrose 4-phosphate
Step 4 of 5: 4-hydroxythreonine-4-phosphate dehydrogenase (EC 1.1.1.262). Genes: pdxA (AL01_01525, A0A1S8GRK5)
  4-(phosphooxy)-L-threonine + NAD(+) = 3-amino-2-oxopropyl phosphate + CO2 + NADH [RHEA:32275]
Step 5 of 5: pyridoxine 5'-phosphate synthase (EC 2.6.99.2). Genes: pdxJ (AL01_01530, A0A1S8GRK6)
  3-amino-2-oxopropyl phosphate + 1-deoxy-D-xylulose 5-phosphate = pyridoxine 5'-phosphate + phosphate + 2 H2O + H(+) [RHEA:15265]
